Organism: Bacteroides caecimuris. Proteins placed by automatic annotation (unreviewed entries).

Sub-pathway: thiamine phosphate from 4-amino-2-methyl-5-diphosphomethylpyrimidine and 4-methyl-5-(2-phosphoethyl)-thiazole
Step 1 of 1: thiamine phosphate synthase (EC 2.5.1.3). Genes: thiE (A4V03_09490, A0A1C7H1U1)
  4-methyl-5-(2-phosphooxyethyl)-thiazole + 4-amino-2-methyl-5-(diphosphooxymethyl)pyrimidine + H(+) = thiamine phosphate + diphosphate [RHEA:22328]
  2-(2-carboxy-4-methylthiazol-5-yl)ethyl phosphate + 4-amino-2-methyl-5-(diphosphooxymethyl)pyrimidine + 2 H(+) = thiamine phosphate + CO2 + diphosphate [RHEA:47848]
  2-[(2R,5Z)-2-carboxy-4-methylthiazol-5(2H)-ylidene]ethyl phosphate + 4-amino-2-methyl-5-(diphosphooxymethyl)pyrimidine + 2 H(+) = thiamine phosphate + CO2 + diphosphate [RHEA:47844]

Sub-pathway: thiamine diphosphate from thiamine phosphate
Step 1 of 1: thiamine-phosphate kinase (EC 2.7.4.16). Genes: thiL (A4V03_14865, A0A1C7H567)
  thiamine phosphate + ATP = thiamine diphosphate + ADP [RHEA:15913]

Not placed at a step:
Member: phosphomethylpyrimidine synthase (EC 4.1.99.17). Genes: thiC (A4V03_09500, A0A1C7GZH7)
  5-amino-1-(5-phospho-beta-D-ribosyl)imidazole + S-adenosyl-L-methionine = 4-amino-2-methyl-5-(phosphooxymethyl)pyrimidine + CO + 5'-deoxyadenosine + formate + L-methionine + 3 H(+) [RHEA:24840]
Member: thiazole synthase (EC 2.8.1.10). Genes: thiG (A4V03_09495, A0A1C7GZE7)
  [ThiS sulfur-carrier protein]-C-terminal-Gly-aminoethanethioate + 2-iminoacetate + 1-deoxy-D-xylulose 5-phosphate = [ThiS sulfur-carrier protein]-C-terminal Gly-Gly + 2-[(2R,5Z)-2-carboxy-4-methylthiazol-5(2H)-ylidene]ethyl phosphate + 2 H2O + H(+) [RHEA:26297]

Pathway: thiamine diphosphate biosynthesis (cofactor biosynthesis) in Bacteroides caecimuris.
